Ligand: gphb5
Organism: Xenopus tropicalis

Receptors in cell-cell communication lists:
tshr: listed by ConnectomeDB2025; inferred from the human pair; PMID 16210345